Bacterial chemotaxis - Borreliella americana
KEGG pathway bame02030
Organism: Borreliella americana (Prokaryotes > Bacteria > Spirochaetota > Borreliella)
Genes are placed on KEGG's reference pathway by orthology. The organism may not use every step.
Class: Cellular Processes > Cell motility

## Interactions and regulation (reference wiring, genes placed by orthology)
  QIA01_02815 [cheA]/QIA01_03365 [cheA] activates QIA01_02735 [cheY]/QIA01_02830 [cheY]/QIA01_03380 [cheY] and cheB/QIA01_02820 [cheB] by phosphorylation.
  cheB/QIA01_02820 [cheB] activates and inhibits QIA01_02875 [mcp] group (QIA01_02875 [mcp], QIA01_02965 [mcp], QIA01_02970 [mcp], QIA01_03420 [mcp], QIA01_03425 [mcp]) by demethylation.
  QIA01_02875 [mcp] group activates the complex of QIA01_01540 [cheW]/QIA01_02805 [cheW]/QIA01_03370 [cheW] + QIA01_02815 [cheA]/QIA01_03365 [cheA].
  QIA01_02735 [cheY]/QIA01_02830 [cheY]/QIA01_03380 [cheY] acts indirectly on the complex of fliN + fliM + fliG/QIA01_01095 [fliG].
  The complex of fliN + fliM + fliG/QIA01_01095 [fliG] acts indirectly on the complex of QIA01_01390 [motA] + motB.
  cheD activates QIA01_02875 [mcp] group.
  QIA01_00200 [cheR]/QIA01_02025 [cheR] activates and inhibits QIA01_02875 [mcp] group by methylation.
  QIA01_03375 [cheX] inhibits QIA01_02735 [cheY]/QIA01_02830 [cheY]/QIA01_03380 [cheY] by dephosphorylation.
  fliN inhibits QIA01_02735 [cheY]/QIA01_02830 [cheY]/QIA01_03380 [cheY] by dephosphorylation.

## Genes
  QIA01_02875: methyl-accepting chemotaxis protein [K03406]
  QIA01_02965: methyl-accepting chemotaxis protein [K03406]
  QIA01_02970: methyl-accepting chemotaxis protein [K03406]
  QIA01_03420: methyl-accepting chemotaxis protein [K03406]
  QIA01_03425: methyl-accepting chemotaxis protein [K03406]
  QIA01_02815: chemotaxis protein CheA [K03407; EC 2.7.13.3]
  QIA01_03365: chemotaxis protein CheW [K03407; EC 2.7.13.3]
  QIA01_01540: chemotaxis protein CheW [K03408]
  QIA01_02805: chemotaxis protein CheW [K03408]
  QIA01_03370: CheR family methyltransferase [K03408]
  QIA01_02735: response regulator [K03413]
  QIA01_02830: response regulator [K03413]
  QIA01_03380: response regulator [K03413]
  QIA01_03375: chemotaxis protein CheX [K03409]
  cheB (QIA01_02030): chemotaxis-specific protein-glutamate methyltransferase CheB [K03412; EC 3.1.1.61, 3.5.1.44]
  QIA01_02820: CheB methylesterase domain-containing protein [K03412; EC 3.1.1.61, 3.5.1.44]
  cheD (QIA01_03015): chemoreceptor glutamine deamidase CheD [K03411; EC 3.5.1.44]
  QIA01_00200: protein-glutamate O-methyltransferase [K00575; EC 2.1.1.80]
  QIA01_02025: protein-glutamate O-methyltransferase [K00575; EC 2.1.1.80]
  QIA01_01095: flagellar motor switch protein FliG [K02410]
  fliG (QIA01_01435): flagellar motor switch protein FliG [K02410]
  fliM (QIA01_01375): flagellar motor switch protein FliM [K02416]
  fliN (QIA01_01370): flagellar motor switch protein FliN [K02417]
  QIA01_01390: motility protein A [K02556]
  motB (QIA01_01385): flagellar motor protein MotB [K02557]
